Pathway: Glycine, serine and threonine metabolism - Staphylococcus hominis
KEGG pathway shom00260
Organism: Staphylococcus hominis (Prokaryotes > Bacteria > Bacilli > Staphylococcus)
Projected from a reference pathway through KEGG orthologs, so not all of it need apply to this organism.
Class: Metabolism > Amino acid metabolism

## Betaine biosynthesis, choline => betaine (module M00555, complete in this genome)
1. Choline => Betaine aldehyde. Choline + Acceptor <=> Betaine aldehyde + Reduced acceptor (R01025, EC 1.1.99.1). Catalysed by choline dehydrogenase: betA (EGX58_05880).
2. Betaine aldehyde => Betaine. Betaine aldehyde + NAD+ + H2O <=> Betaine + NADH + 2 H+ (R02565, EC 1.2.1.8). Catalysed by betaine-aldehyde dehydrogenase: betB (EGX58_05875). Alternatively: Betaine aldehyde + NADP+ + H2O <=> Betaine + NADPH + 2 H+ (R02566, EC 1.2.1.8). Catalysed by betaine-aldehyde dehydrogenase: betB.

## Glycine cleavage system (module M00621, complete in this genome)
1. Glycine + Lipoylprotein <=> [Protein]-S8-aminomethyldihydrolipoyllysine + CO2 (R03425, EC 1.4.4.2). Catalysed by glycine cleavage system P protein (glycine dehydrogenase) subunit 1: EGX58_10320; glycine cleavage system P protein (glycine dehydrogenase) subunit 2: EGX58_10325.
2. [Protein]-S8-aminomethyldihydrolipoyllysine + Tetrahydrofolate <=> Dihydrolipoylprotein + 5,10-Methylenetetrahydrofolate + Ammonia (R04125, EC 2.1.2.10). Catalysed by glycine cleavage system T protein (aminomethyltransferase): gcvT (EGX58_10315).
3. Dihydrolipoylprotein => Lipoylprotein. Dihydrolipoylprotein + NAD+ <=> Lipoylprotein + NADH + H+ (R03815, EC 1.8.1.4). Catalysed by dihydrolipoyl dehydrogenase: lpdA (EGX58_01215), lpdA (EGX58_05010), lpdA (EGX58_10405).
4. From the substrate of step 2: Glycine + Tetrahydrofolate => Ammonia + 5,10-Methylenetetrahydrofolate. Glycine + Tetrahydrofolate + NAD+ <=> 5,10-Methylenetetrahydrofolate + Ammonia + CO2 + NADH + H+ (R01221, EC 1.4.1.27). Catalysed by glycine cleavage system P protein (glycine dehydrogenase) subunit 1: EGX58_10320; glycine cleavage system P protein (glycine dehydrogenase) subunit 2: EGX58_10325; dihydrolipoyl dehydrogenase: lpdA; glycine cleavage system T protein (aminomethyltransferase): gcvT; glycine cleavage system H protein: gcvH (EGX58_02270).

## Threonine biosynthesis, aspartate => homoserine => threonine (module M00018, partly present)
1. L-Aspartate => 4-Phospho-L-aspartate. ATP + L-Aspartate <=> ADP + 4-Phospho-L-aspartate (R00480, EC 2.7.2.4). Catalysed by aspartate kinase: EGX58_11210.
2. 4-Phospho-L-aspartate => L-Aspartate 4-semialdehyde. L-Aspartate 4-semialdehyde + Orthophosphate + NADP+ <=> 4-Phospho-L-aspartate + NADPH + H+ (R02291, EC 1.2.1.11). Catalysed by aspartate-semialdehyde dehydrogenase: EGX58_10920.
3. L-Aspartate 4-semialdehyde <=> L-Homoserine. L-Homoserine + NAD+ <=> L-Aspartate 4-semialdehyde + NADH + H+ (R01773, EC 1.1.1.3). Catalysed by homoserine dehydrogenase: EGX58_11205. Alternatively: L-Homoserine + NADP+ <=> L-Aspartate 4-semialdehyde + NADPH + H+ (R01775, EC 1.1.1.3). Catalysed by homoserine dehydrogenase: EGX58_11205.
4. L-Homoserine => O-Phospho-L-homoserine. Reaction R01771. No gene is listed for this step.
5. O-Phospho-L-homoserine => L-Threonine. O-Phospho-L-homoserine + H2O <=> L-Threonine + Orthophosphate (R01466, EC 4.2.3.1). Catalysed by threonine synthase: EGX58_11200.

## Further reactions
- Glycine <=> L-Serine. 5,10-Methylenetetrahydrofolate + Glycine + H2O <=> Tetrahydrofolate + L-Serine (R00945, EC 2.1.2.1). Catalysed by glycine hydroxymethyltransferase: EGX58_08060.
- L-Serine => Pyruvate. L-Serine <=> Pyruvate + Ammonia (R00220, EC 4.3.1.17, 4.3.1.19). Catalysed by L-serine dehydratase: EGX58_06260, sdaAA (EGX58_06265); threonine dehydratase: ilvA (EGX58_08310).
- 3-Phospho-D-glycerate <=> 3-Phosphonooxypyruvate. 3-Phospho-D-glycerate + NAD+ <=> 3-Phosphonooxypyruvate + NADH + H+ (R01513, EC 1.1.1.95). Catalysed by D-3-phosphoglycerate dehydrogenase / 2-oxoglutarate reductase: EGX58_09465.
- L-Cystathionine <=> L-Cysteine. L-Cystathionine + H2O <=> L-Cysteine + Ammonia + 2-Oxobutanoate (R01001, EC 4.4.1.1). Catalysed by cystathionine gamma-lyase / homocysteine desulfhydrase: EGX58_04080.
- L-Threonine <=> Glycine. L-Threonine <=> Glycine + Acetaldehyde (R00751, EC 4.1.2.48). Catalysed by threonine aldolase: EGX58_00230.
- Glycine <=> L-Allothreonine. L-Allothreonine <=> Glycine + Acetaldehyde (R06171, EC 4.1.2.48). Catalysed by threonine aldolase: EGX58_00230.
- L-Threonine => 2-Oxobutanoate. L-Threonine <=> 2-Oxobutanoate + Ammonia (R00996, EC 4.3.1.19). Catalysed by threonine dehydratase: ilvA.
- L-Serine => L-Tryptophan. L-Serine + Indoleglycerol phosphate <=> L-Tryptophan + D-Glyceraldehyde 3-phosphate + H2O (R02722, EC 4.2.1.20). Catalysed by tryptophan synthase alpha chain: EGX58_10990; tryptophan synthase beta chain: trpB (EGX58_10995).
- D-Glycerate => 2-Phospho-D-glycerate. D-Glycerate + ATP <=> 2-Phospho-D-glycerate + ADP (R08572, EC 2.7.1.165). Catalysed by glycerate 2-kinase: EGX58_02575, EGX58_06630.
- 2-Phospho-D-glycerate <=> 3-Phospho-D-glycerate (R01518, EC 5.4.2.11, 5.4.2.12). Catalysed by 2,3-bisphosphoglycerate-dependent phosphoglycerate mutase: EGX58_04200, EGX58_06655; 2,3-bisphosphoglycerate-independent phosphoglycerate mutase: EGX58_02395.

## Modules complete in this genome
- Betaine biosynthesis, choline => betaine (M00555)
- Glycine cleavage system (M00621)
